A KEGG organism pathway
Organism: Paucimonas lemoignei (Prokaryotes > Bacteria > Betaproteobacteria > Paucimonas)
Projected from a reference pathway through KEGG orthologs, so not all of it need apply to this organism.

Reaction sequence 1:
Step 1: D-Fructose 6-phosphate => D-Glucosamine 6-phosphate. L-Glutamine + D-Fructose 6-phosphate <=> L-Glutamate + D-Glucosamine 6-phosphate (R00768, EC 2.6.1.16). Catalysed by glutamine---fructose-6-phosphate transaminase (isomerizing): glmS (NCTC10937_05266).
Step 2: D-Glucosamine 6-phosphate <=> alpha-D-Glucosamine 1-phosphate. alpha-D-Glucosamine 1-phosphate <=> D-Glucosamine 6-phosphate (R02060, EC 5.4.2.10). Catalysed by phosphoglucosamine mutase: glmM (NCTC10937_04519).
Step 3: alpha-D-Glucosamine 1-phosphate => N-Acetyl-alpha-D-glucosamine 1-phosphate. Acetyl-CoA + alpha-D-Glucosamine 1-phosphate <=> CoA + N-Acetyl-alpha-D-glucosamine 1-phosphate (R05332, EC 2.3.1.157). Catalysed by bifunctional UDP-N-acetylglucosamine pyrophosphorylase / glucosamine-1-phosphate N-acetyltransferase: glmU_2 (NCTC10937_05268), glmU_1 (NCTC10937_02284).
Step 4: N-Acetyl-alpha-D-glucosamine 1-phosphate => UDP-N-acetyl-alpha-D-glucosamine. UTP + N-Acetyl-alpha-D-glucosamine 1-phosphate <=> Diphosphate + UDP-N-acetyl-alpha-D-glucosamine (R00416, EC 2.7.7.23). Catalysed by bifunctional UDP-N-acetylglucosamine pyrophosphorylase / glucosamine-1-phosphate N-acetyltransferase: glmU_2, glmU_1.
Step 5: UDP-N-acetyl-alpha-D-glucosamine => UDP-N-acetyl-3-(1-carboxyvinyl)-D-glucosamine. Phosphoenolpyruvate + UDP-N-acetyl-alpha-D-glucosamine <=> UDP-N-acetyl-3-(1-carboxyvinyl)-D-glucosamine + Orthophosphate (R00660, EC 2.5.1.7). Catalysed by UDP-N-acetylglucosamine 1-carboxyvinyltransferase: murA (NCTC10937_01036).
Step 6: UDP-N-acetyl-3-(1-carboxyvinyl)-D-glucosamine => UDP-N-acetylmuramate. UDP-N-acetylmuramate + NAD+ <=> UDP-N-acetyl-3-(1-carboxyvinyl)-D-glucosamine + NADH + H+ (R03191, EC 1.3.1.98). Catalysed by UDP-N-acetylmuramate dehydrogenase: murB (NCTC10937_01697). Alternatively: UDP-N-acetylmuramate + NADP+ <=> UDP-N-acetyl-3-(1-carboxyvinyl)-D-glucosamine + NADPH + H+ (R03192, EC 1.3.1.98). Catalysed by UDP-N-acetylmuramate dehydrogenase: murB.

Reaction sequence 2:
Step 1: 1,6-Anhydro-N-acetyl-beta-muramate => N-Acetylmuramic acid 6-phosphate. ATP + 1,6-Anhydro-N-acetyl-beta-muramate + H2O <=> ADP + N-Acetylmuramic acid 6-phosphate (R12755, EC 2.7.1.170). Catalysed by anhydro-N-acetylmuramic acid kinase: anmK (NCTC10937_04898).
Step 2: N-Acetylmuramic acid 6-phosphate => N-Acetylmuramate. N-Acetylmuramic acid 6-phosphate + H2O <=> N-Acetylmuramate + Orthophosphate (R11785, EC 3.1.3.105). Catalysed by N-acetyl-D-muramate 6-phosphate phosphatase: gph_1 (NCTC10937_03992).
Step 3: N-Acetylmuramate => N-Acetylmuramic acid alpha-1-phosphate. N-Acetylmuramate + ATP <=> N-Acetylmuramic acid alpha-1-phosphate + ADP (R11024, EC 2.7.1.221). Catalysed by N-acetylmuramate 1-kinase: NCTC10937_04934.
Step 4: N-Acetylmuramic acid alpha-1-phosphate => UDP-N-acetylmuramate. N-Acetylmuramic acid alpha-1-phosphate + UTP <=> UDP-N-acetylmuramate + Diphosphate (R11025, EC 2.7.7.99). Catalysed by N-acetyl-alpha-D-muramate 1-phosphate uridylyltransferase: rmlA2 (NCTC10937_04933).

Reaction sequence 3:
Step 1: alpha-D-Glucose => alpha-D-Glucose 6-phosphate. ATP + alpha-D-Glucose <=> ADP + alpha-D-Glucose 6-phosphate (R01786, EC 2.7.1.2). Catalysed by glucokinase: glk (NCTC10937_01161).
Step 2: alpha-D-Glucose 6-phosphate <=> D-Glucose 1-phosphate. D-Glucose 1-phosphate <=> alpha-D-Glucose 6-phosphate (R00959, EC 5.4.2.2). Catalysed by phosphoglucomutase: pgm (NCTC10937_02652); phosphomannomutase / phosphoglucomutase: algC (NCTC10937_00185).
Step 3: D-Glucose 1-phosphate <=> UDP-glucose. UTP + D-Glucose 1-phosphate <=> Diphosphate + UDP-glucose (R00289, EC 2.7.7.9). Catalysed by UTP--glucose-1-phosphate uridylyltransferase: gtaB (NCTC10937_02565).

Reaction sequence 4:
Step 1: D-Fructose 6-phosphate <=> D-Mannose 6-phosphate. D-Mannose 6-phosphate <=> D-Fructose 6-phosphate (R00772, EC 5.3.1.8). Catalysed by mannose-1-phosphate guanylyltransferase / mannose-6-phosphate isomerase: algA_1 (NCTC10937_01934), algA_2 (NCTC10937_04294).
Step 2: D-Mannose 6-phosphate <=> D-Mannose 1-phosphate (R01818, EC 5.4.2.8). Catalysed by phosphomannomutase / phosphoglucomutase: algC.
Step 3: D-Mannose 1-phosphate <=> GDP-mannose. GTP + D-Mannose 1-phosphate <=> Diphosphate + GDP-mannose (R00885, EC 2.7.7.13). Catalysed by mannose-1-phosphate guanylyltransferase: algA_3 (NCTC10937_04667); mannose-1-phosphate guanylyltransferase / mannose-6-phosphate isomerase: algA_1, algA_2.

Further reactions:
UDP-glucose <=> UDP-alpha-D-galactose (R00291, EC 5.1.3.2). Catalysed by UDP-glucose 4-epimerase: galE (NCTC10937_04833).
UDP-N-acetyl-alpha-D-glucosamine <=> UDP-N-acetyl-D-mannosamine (R00420, EC 5.1.3.14). Catalysed by UDP-N-acetylglucosamine 2-epimerase (non-hydrolysing): wecB (NCTC10937_04657).
N-Acetyl-D-glucosamine => N-Acetyl-alpha-D-glucosamine 1-phosphate. N-Acetyl-D-glucosamine + ATP <=> N-Acetyl-alpha-D-glucosamine 1-phosphate + ADP (R08968, EC 2.7.1.162, 2.7.1.-). Catalysed by N-acetylmuramate 1-kinase: NCTC10937_04934.
Chitobiose => N-Acetyl-D-glucosamine. Chitobiose + H2O <=> 2 N-Acetyl-D-glucosamine (R00022, EC 3.2.1.52). Catalysed by beta-N-acetylhexosaminidase: nagZ (NCTC10937_01953).
alpha-D-Glucose 6-phosphate <=> beta-D-Fructose 6-phosphate (R02740, EC 5.3.1.9). Catalysed by glucose-6-phosphate isomerase: pgi (NCTC10937_04501).
alpha-D-Glucose 6-phosphate <=> D-Fructose 6-phosphate (R13199, EC 5.3.1.9). Catalysed by glucose-6-phosphate isomerase: pgi.
GDP-mannose => GDP-D-mannuronate. GDP-mannose + H2O + 2 NAD+ <=> GDP-D-mannuronate + 2 NADH + 2 H+ (R00880, EC 1.1.1.132). Catalysed by GDP-mannose 6-dehydrogenase: algD (NCTC10937_04283).
D-Fructose => D-Fructose 6-phosphate. ATP + D-Fructose <=> ADP + D-Fructose 6-phosphate (R00760, EC 2.7.1.4). Catalysed by fructokinase: iolC (NCTC10937_02453).

Other genes on the map:
gmd_2 (NCTC10937_04689): GDP-mannose 4,6-dehydratase [K01711; EC 4.2.1.47]
gmd_1 (NCTC10937_04677): GDP-6-deoxy-D-lyxo-4-hexulose reductase [K15856; EC 1.1.1.281]
ascD (NCTC10937_05086): CDP-6-deoxy-L-threo-D-glycero-4-hexulose-3-dehydrase reductase AscD [K00523; EC 1.17.1.1]

Compounds on the reference map, across all species:
UDP-glucose; D-Glucose; UDP-N-acetyl-alpha-D-glucosamine; UDP-alpha-D-galactose; D-Fructose 6-phosphate; D-Fructose; GDP-mannose; D-Glucose 1-phosphate; CMP-N-acetylneuraminate; N-Acetyl-D-glucosamine; D-Mannose; UDP-glucuronate; D-Xylose; UDP-D-xylose; D-Glucuronate; UDP-N-acetyl-D-galactosamine; D-Arabinose; L-Arabinose; alpha-D-Glucose; N-Acetylneuraminate; D-Mannose 6-phosphate; GDP-L-fucose; D-Glucosamine; D-Galacturonate; D-Glucosamine 6-phosphate; N-Acetyl-D-glucosamine 6-phosphate; GDP-glucose; alpha-D-Galactose 1-phosphate; Chitin; ADP-glucose; CDP-glucose; UDP-D-galacturonate; D-Mannose 1-phosphate; N-Acetyl-D-mannosamine; alpha-D-Glucose 6-phosphate; Pectin; Chitosan; UDP-L-arabinose; GDP-D-mannuronate; alpha-D-Galactose; Ferricytochrome b5; Ferrocytochrome b5; L-Fucose; UDP-N-acetylmuramate; N-Acetyl-D-galactosamine; UDP-N-acetyl-D-mannosamine; CDP-4-dehydro-6-deoxy-D-glucose; GDP-4-dehydro-6-deoxy-D-mannose; UDP-apiose; Chitobiose; CDP-abequose; UDP-L-rhamnose; GDP-L-galactose; 1,4-beta-D-Xylan; Arabinan; N-Acetylmuramate; GDP-6-deoxy-D-talose; L-Fucose 1-phosphate; GDP-6-deoxy-D-mannose; N-Glycoloyl-neuraminate; CDP-3,6-dideoxy-D-glucose; CDP-3,6-dideoxy-D-mannose; CMP-N-glycoloylneuraminate; UDP-alpha-D-galactofuranose; beta-L-Arabinose 1-phosphate; 1-Phospho-alpha-D-galacturonate; UDP-4-dehydro-6-deoxy-D-glucose; N-Acetyl-D-mannosamine 6-phosphate; CDP-4-dehydro-3,6-dideoxy-D-glucose; N-Acetyl-alpha-D-glucosamine 1-phosphate; UDP-N-acetyl-2-amino-2-deoxy-D-glucuronate; UDP-2-acetamido-4-dehydro-2,6-dideoxyglucose; UDP-2-acetamido-4-amino-2,4,6-trideoxy-alpha-D-glucose; UDP-N-acetyl-3-(1-carboxyvinyl)-D-glucosamine; D-Glucuronate 1-phosphate; D-Glucosaminide; alpha-D-Glucosamine 1-phosphate; UDP-N-acetyl-D-mannosaminouronate; N-Acetylneuraminate 9-phosphate; D-Galactosamine 6-phosphate; UDP-6-sulfoquinovose; UDP-N-acetyl-D-galactosaminuronic acid; GDP-L-gulose; UDP-L-Ara4N; UDP-L-Ara4FN; UDP-L-Ara4O; Undecaprenyl phosphate alpha-L-Ara4FN; Undecaprenyl phosphate alpha-L-Ara4N; alpha-D-Arabinopyranose 1-phosphate; N-Acetylmuramic acid 6-phosphate; GDP-D-arabinopyranose; CDP-4-dehydro-3,6-dideoxy-D-glucose epimer; CDP-ascarylose; UDP-4-keto-rhamnose; N-Acetyl-alpha-D-galactosamine 1-phosphate; UDP-L-arabinofuranose; UDP-2,3-diacetamido-2,3-dideoxy-alpha-D-glucuronate; UDP-2,3-diacetamido-2,3-dideoxy-alpha-D-mannuronate; 1,6-Anhydro-N-acetyl-beta-muramate; UDP-2-acetamido-2,6-dideoxy-beta-L-arabino-hexos-4-ulose; UDP-4-amino-4,6-dideoxy-N-acetyl-beta-L-altrosamine; UDP-2,4-bis(acetamido)-2,4,6-trideoxy-beta-L-altropyranose; 2,4-Bis(acetamido)-2,4,6-trideoxy-beta-L-altropyranose; Pseudaminic acid; CMP-pseudaminic acid; UDP-N,N'-diacetylbacillosamine; UDP-2-acetamido-3-amino-2,3-dideoxy-alpha-D-glucuronate; UDP-2-acetamido-2-deoxy-alpha-D-ribo-hex-3-uluronate; N,N'-Diacetyllegionaminate; CMP-N,N'-diacetyllegionaminate; 2,4-Diacetamido-2,4,6-trideoxy-D-mannopyranose; GDP-4-amino-4,6-dideoxy-alpha-D-mannose; GDP-4-acetamido-4,6-dideoxy-alpha-D-mannose; 3-Deoxy-D-glycero-D-galacto-non-2-ulopyranosonate; N-Acetylmuramic acid alpha-1-phosphate; 3-Deoxy-D-glycero-D-galacto-non-2-ulopyranosonate 9-phosphate; CMP-3-deoxy-D-glycero-D-galacto-non-2-ulopyranosonate; alpha-D-Galactosamine 1-phosphate

Name of this pathway: Amino sugar and nucleotide sugar metabolism - Paucimonas lemoignei
KEGG pathway plg00520
Class: Metabolism > Carbohydrate metabolism

Modules complete in this genome:
UDP-Glc biosynthesis, Glc => UDP-Glc (M00549)
UDP-GlcNAc biosynthesis, prokaryotes, Fru-6P => UDP-GlcNAc (M00909)
UDP-MurNAc biosynthesis, Fru-6P => UDP-MurNAc (M00995)
UDP-MurNAc biosynthesis, anhMurNAc => UDP-MurNAc (M00996)
GDP-Man biosynthesis, Fru-6P => GDP-Man (M01000)

Related pathways:
Glycolysis / Gluconeogenesis; Pentose and glucuronate interconversions; Fructose and mannose metabolism; Galactose metabolism; Ascorbate and aldarate metabolism; Starch and sucrose metabolism; Polyketide sugar unit biosynthesis; Acarbose and validamycin biosynthesis; Lipopolysaccharide biosynthesis; Peptidoglycan biosynthesis
